Polypeptide chain elongation in Longimonas halophila

Class: Protein biosynthesis. Proteins placed by automatic annotation (unreviewed entries).

Other members. Genes: efp (CRI93_12945, A0A2H3NQD1)
